# Flavobacterium psychrophilum FPS-F15

Carbohydrate-active enzymes of this genome, by CAZy family (locus or protein name [GenBank protein]).
Taxonomy ID: 96345
Lineage: cellular organisms; Bacteria; Pseudomonadati; FCB group; Bacteroidota/Chlorobiota group; Bacteroidota; Flavobacteriia; Flavobacteriales; Flavobacteriaceae; Flavobacterium
Glycoside Hydrolases (GH) in 9 proteins; GlycosylTransferases (GT) in 52 proteins; Carbohydrate Esterases (CE) in 4 proteins; Carbohydrate-Binding Modules (CBM) in 6 proteins

GH3 (1): H0H30_04260 [QRE12187.1]
GH5 (1): H0H30_05380 [QRE12384.1]
GH13 (1): H0H30_01605 [QRE11699.1]
GH23 (1): H0H30_08065 [QRE10606.1]
GH23+CBM50+CBM50+CBM50+CBM50 (1): H0H30_00160 [QRE11437.1]
GH25 (1): H0H30_10195 [QRE10994.1]
GH73 (1): H0H30_07510 [QRE10500.1]
GH73+CBM50 (1): H0H30_10030 [QRE10962.1]
GH171 (1): H0H30_10970 [QRE11130.1]
GT2 (24): H0H30_00870 [QRE11567.1]; H0H30_07300 [QRE10459.1]; H0H30_06170 [QRE10245.1]; H0H30_03400 [QRE12024.1]; H0H30_05395 [QRE12387.1]; H0H30_10305 [QRE11012.1]; H0H30_10295 [QRE11010.1]; H0H30_07150 [QRE10431.1]; H0H30_07295 [QRE10458.1]; H0H30_10855 [QRE11114.1]; H0H30_10260 [QRE11004.1]; H0H30_10310 [QRE11013.1]; H0H30_10860 [QRE11115.1]; H0H30_04800 [QRE12273.1]; H0H30_10255 [QRE11003.1]; H0H30_10430 [QRE11033.1]; H0H30_01840 [QRE11743.1]; H0H30_06190 [QRE10249.1]; H0H30_06210 [QRE10253.1]; H0H30_10325 (fragment) [QRE11016.1]; H0H30_06160 [QRE10243.1]; H0H30_01110 [QRE11611.1]; H0H30_12410 [QRE11394.1]; H0H30_11285 [QRE12605.1]
GT4 (10): H0H30_07980 [QRE10590.1]; H0H30_10265 [QRE11005.1]; H0H30_06155 [QRE10242.1]; H0H30_07310 [QRE10461.1]; H0H30_06195 [QRE10250.1]; H0H30_10315 [QRE11014.1]; H0H30_04280 (BshA) [QRE12190.1]; H0H30_10240 [QRE11000.1]; H0H30_10405 [QRE11028.1]; H0H30_10235 [QRE10999.1]
GT5 (1): H0H30_00600 (fragment) [QRE11519.1]
GT9 (1): H0H30_12375 [QRE12619.1]
GT19 (1): H0H30_11655 (LpxB) [QRE11259.1]
GT28 (2): MurG, partial (fragment) [QED41588.1]; H0H30_08280 (MurG) [QRE10646.1]
GT30 (1): H0H30_09380 [QRE10842.1]
GT51 (4): H0H30_11755 (MtgA) [QRE11274.1]; H0H30_00555 [QRE11510.1]; H0H30_11170 (PbpC) [QRE11169.1]; H0H30_00190 [QRE11443.1]
GT119 (2): H0H30_12125 [QRE11344.1]; H0H30_08285 [QRE10647.1]
GTnc (6): H0H30_04185 (fragment) [QRE12540.1]; H0H30_05375 [QRE12383.1]; H0H30_02425 [QRE11852.1]; H0H30_06990 [QRE10401.1]; H0H30_07315 [QRE10462.1]; H0H30_09575 [QRE10878.1]
CE4 (2): H0H30_01545 [QRE11691.1]; H0H30_11315 [QRE11194.1]
CE11 (1): H0H30_05190 [QRE12348.1]
CE14 (1): H0H30_03745 (Bshb1) [QRE12088.1]
CBM50 (1): H0H30_10760 (LysM) [QRE11097.1]
CBM50+CBM50+CBM50 (2): H0H30_07465 [QRE10491.1]; H0H30_10095 [QRE10974.1]
CBM50+CBM50+CBM50+CBM50 (1): H0H30_07470 [QRE10492.1]